A KEGG organism pathway
Organism: Tenacibaculum jejuense (Prokaryotes > Bacteria > Bacteroidota > Tenacibaculum)
Projected from a reference pathway through KEGG orthologs, so not all of it need apply to this organism.

Reaction sequence 1 (genes listed for only part of it)
(1) Propanoyl-CoA => (S)-Methylmalonyl-CoA. Reaction R01859. No gene is listed for this step.
(2) (S)-Methylmalonyl-CoA <=> (R)-Methylmalonyl-CoA. (R)-Methylmalonyl-CoA <=> (S)-Methylmalonyl-CoA (R02765, EC 5.1.99.1). Catalysed by methylmalonyl-CoA/ethylmalonyl-CoA epimerase: TJEJU_0522.
(3) (R)-Methylmalonyl-CoA <=> Succinyl-CoA (R00833, EC 5.4.99.2). Catalysed by methylmalonyl-CoA mutase: yliK (TJEJU_1180), mutA (TJEJU_1183).

Further reactions
(Z)-But-2-ene-1,2,3-tricarboxylate <=> (2S,3R)-3-Hydroxybutane-1,2,3-tricarboxylate. (2S,3R)-3-Hydroxybutane-1,2,3-tricarboxylate <=> (Z)-But-2-ene-1,2,3-tricarboxylate + H2O (R04425, EC 4.2.1.99). Catalysed by aconitate hydratase 2 / 2-methylisocitrate dehydratase: acnB (TJEJU_2503); aconitate hydratase A / 2-methylisocitrate dehydratase: acnA (TJEJU_2502).
(2S,3R)-3-Hydroxybutane-1,2,3-tricarboxylate <=> Succinate. (2S,3R)-3-Hydroxybutane-1,2,3-tricarboxylate <=> Pyruvate + Succinate (R00409, EC 4.1.3.30). Catalysed by isocitrate/methylisocitrate lyase: aceA (TJEJU_1370).
Propanoyl-CoA <=> Propionyladenylate. Propionyladenylate + CoA <=> AMP + Propanoyl-CoA (R00926, EC 6.2.1.1). Catalysed by acetyl-CoA synthetase: acs (TJEJU_1619).
Propionyladenylate <=> Propanoate. ATP + Propanoate <=> Diphosphate + Propionyladenylate (R01354, EC 6.2.1.1). Catalysed by acetyl-CoA synthetase: acs.
Propanoyl phosphate <=> Propanoyl-CoA. Propanoyl-CoA + Orthophosphate <=> Propanoyl phosphate + CoA (R00921, EC 2.3.1.8). Catalysed by phosphate acetyltransferase: pta (TJEJU_1109).
Enzyme N6-(dihydrolipoyl)lysine => Enzyme N6-(lipoyl)lysine. Enzyme N6-(dihydrolipoyl)lysine + NAD+ <=> Enzyme N6-(lipoyl)lysine + NADH + H+ (R07618, EC 1.8.1.4). Catalysed by dihydrolipoyl dehydrogenase: lpdA2 (TJEJU_1768), lpdA1 (TJEJU_3501).
Propanoate <=> Propanoyl phosphate. ATP + Propanoate <=> ADP + Propanoyl phosphate (R01353, EC 2.7.2.1). Catalysed by acetate kinase: ackA (TJEJU_1110).
Acetyl-CoA => Malonyl-CoA. ATP + Acetyl-CoA + HCO3- <=> ADP + Orthophosphate + Malonyl-CoA (R00742, EC 6.4.1.2). Catalysed by acetyl-CoA carboxylase, biotin carboxylase subunit: accC (TJEJU_0473); acetyl-CoA carboxylase carboxyl transferase subunit alpha: accA (TJEJU_2638); acetyl-CoA carboxylase carboxyl transferase subunit beta: accD (TJEJU_3703); acetyl-CoA carboxylase biotin carboxyl carrier protein: accB (TJEJU_0474).
Succinate <=> Succinyl-CoA. ATP + Succinate + CoA <=> ADP + Orthophosphate + Succinyl-CoA (R00405, EC 6.2.1.5). Catalysed by succinyl-CoA synthetase alpha subunit: sucD (TJEJU_2016); succinyl-CoA synthetase beta subunit: sucC (TJEJU_3262).
Methylglyoxal => Hydroxyacetone. Methylglyoxal + NADPH + H+ <=> Hydroxyacetone + NADP+ (R02528, EC 1.1.1.-). Catalysed by NADP-dependent alcohol dehydrogenase: yqhD (TJEJU_3770).

The pathway described above: Propanoate metabolism - Tenacibaculum jejuense
KEGG pathway tje00640
Class: Metabolism > Carbohydrate metabolism
